# Folate biosynthesis - Methanothermobacter wolfeii
KEGG pathway mwo00790
Organism: Methanothermobacter wolfeii (Prokaryotes > Archaea > Methanobacteriota > Methanothermobacter)
Derived from the reference map by orthology, which does not show that the pathway is active here.
Class: Metabolism > Metabolism of cofactors and vitamins

Molybdenum cofactor biosynthesis, GTP => molybdenum cofactor (module M00880, complete in this genome)
Step 1: GTP => (8S)-3',8-Cyclo-7,8-dihydroguanosine 5'-triphosphate. GTP + S-Adenosyl-L-methionine + Reduced acceptor <=> (8S)-3',8-Cyclo-7,8-dihydroguanosine 5'-triphosphate + 5'-Deoxyadenosine + L-Methionine + Acceptor (R09394, EC 4.1.99.22). Catalysed by GTP 3',8-cyclase: moaA (MWSIV6_0090), MWSIV6_0514.
Step 2: (8S)-3',8-Cyclo-7,8-dihydroguanosine 5'-triphosphate => Precursor Z. (8S)-3',8-Cyclo-7,8-dihydroguanosine 5'-triphosphate + H2O <=> Precursor Z + Diphosphate (R11372, EC 4.6.1.17). Catalysed by cyclic pyranopterin monophosphate synthase: moaC (MWSIV6_1186).
Step 3: Precursor Z => Molybdopterin. Precursor Z + 2 Thiocarboxy-[sulfur-carrier protein] <=> Molybdopterin + 2 Sulfur-carrier protein (R09395, EC 2.8.1.12). Catalysed by molybdopterin synthase catalytic subunit: moaE (MWSIV6_0564).
Step 4: Molybdopterin => Adenylated molybdopterin. ATP + Molybdopterin <=> Diphosphate + Adenylated molybdopterin (R09726, EC 2.7.7.75). Catalysed by molybdopterin adenylyltransferase: moaB (MWSIV6_0392).
Step 5: Adenylated molybdopterin => Molybdoenzyme molybdenum cofactor. Adenylated molybdopterin + Molybdate <=> Molybdoenzyme molybdenum cofactor + AMP + H2O (R09735, EC 2.10.1.1). Catalysed by molybdopterin molybdotransferase: MWSIV6_1389, MWSIV6_1750.

Further reactions
* 7,8-Dihydroneopterin => 6-(Hydroxymethyl)-7,8-dihydropterin. 7,8-Dihydroneopterin <=> Glycolaldehyde + 6-(Hydroxymethyl)-7,8-dihydropterin (R03504, EC 4.1.2.25). Catalysed by dihydroneopterin aldolase: mptD (MWSIV6_1417).
* 6-(Hydroxymethyl)-7,8-dihydropterin => 6-Hydroxymethyl-7,8-dihydropterin diphosphate. ATP + 6-(Hydroxymethyl)-7,8-dihydropterin <=> AMP + 6-Hydroxymethyl-7,8-dihydropterin diphosphate (R03503, EC 2.7.6.3). Catalysed by 2-amino-4-hydroxy-6-hydroxymethyldihydropteridine diphosphokinase: mptE (MWSIV6_0145).
* 7,8-Dihydroneopterin 3'-triphosphate => 6-Carboxy-5,6,7,8-tetrahydropterin. 7,8-Dihydroneopterin 3'-triphosphate + H2O <=> 6-Carboxy-5,6,7,8-tetrahydropterin + Acetaldehyde + Triphosphate (R09959, EC 4.1.2.50). Catalysed by 6-pyruvoyltetrahydropterin/6-carboxytetrahydropterin synthase: queD (MWSIV6_1620).
* 6-Carboxy-5,6,7,8-tetrahydropterin => 7-Carboxy-7-carbaguanine. 6-Carboxy-5,6,7,8-tetrahydropterin <=> 7-Carboxy-7-carbaguanine + Ammonia (R10002, EC 4.3.99.3). Catalysed by 7-carboxy-7-deazaguanine synthase: queE (MWSIV6_1619).
* 7-Carboxy-7-carbaguanine => 7-Cyano-7-carbaguanine. 2 ATP + Ammonia + 7-Carboxy-7-carbaguanine <=> 2 AMP + 2 Diphosphate + 7-Cyano-7-carbaguanine (R09978, EC 6.3.4.20). Catalysed by 7-cyano-7-deazaguanine synthase: queC (MWSIV6_1500).
* 7,8-Dihydroneopterin 3'-triphosphate => 6-Pyruvoyltetrahydropterin. 7,8-Dihydroneopterin 3'-triphosphate <=> 6-Pyruvoyltetrahydropterin + Triphosphate (R04286, EC 4.2.3.12). Catalysed by 6-pyruvoyltetrahydropterin/6-carboxytetrahydropterin synthase: queD.
* GTP => 7,8-Dihydroneopterin 2',3'-cyclic phosphate. GTP + H2O <=> 7,8-Dihydroneopterin 2',3'-cyclic phosphate + Formate + Diphosphate (R10348, EC 3.5.4.39). Catalysed by GTP cyclohydrolase IV: mptA (MWSIV6_1589).
* 4-(beta-D-Ribofuranosyl)aniline 5'-phosphate + 6-Hydroxymethyl-7,8-dihydropterin diphosphate => N-[(7,8-Dihydropterin-6-yl)methyl]-4-(beta-D-ribofuranosyl)aniline 5'-phosphate. 6-Hydroxymethyl-7,8-dihydropterin diphosphate + 4-(beta-D-Ribofuranosyl)aniline 5'-phosphate <=> N-[(7,8-Dihydropterin-6-yl)methyl]-4-(beta-D-ribofuranosyl)aniline 5'-phosphate + Diphosphate (R10339, EC 2.5.1.105). Catalysed by 7,8-dihydropterin-6-yl-methyl-4-(beta-D-ribofuranosyl)aminobenzene 5'-phosphate synthase: MWSIV6_1495.
* Molybdoenzyme molybdenum cofactor => Guanylyl molybdenum cofactor. Molybdoenzyme molybdenum cofactor + GTP <=> Guanylyl molybdenum cofactor + Diphosphate (R11581, EC 2.7.7.77). Catalysed by molybdenum cofactor guanylyltransferase: mobA (MWSIV6_0558).
* Molybdoenzyme molybdenum cofactor => Cytidylyl molybdenum cofactor. Molybdoenzyme molybdenum cofactor + CTP <=> Cytidylyl molybdenum cofactor + Diphosphate (R11582, EC 2.7.7.76). Catalysed by molybdenum cofactor cytidylyltransferase: glmU_1 (MWSIV6_0894).
* 7,8-Dihydromethanopterin => 5,6,7,8-Tetrahydromethanopterin. 5,6,7,8-Tetrahydromethanopterin + Acceptor <=> 7,8-Dihydromethanopterin + Reduced acceptor (R10802, EC 1.5.99.15). Catalysed by dihydromethanopterin reductase (acceptor): dmrX (MWSIV6_1760).
* 5-Phospho-alpha-D-ribose 1-diphosphate + 4-Hydroxybenzoate => 4-(beta-D-Ribofuranosyl)phenol 5'-phosphate. 5-Phospho-alpha-D-ribose 1-diphosphate + 4-Hydroxybenzoate <=> 4-(beta-D-Ribofuranosyl)phenol 5'-phosphate + CO2 + Diphosphate (R11102, EC 2.4.2.54). Catalysed by beta-ribofuranosylaminobenzene 5'-phosphate synthase: MWSIV6_1207.

Modules complete in this genome
* Molybdenum cofactor biosynthesis, GTP => molybdenum cofactor (M00880)
